TGF-beta signaling pathway - Xiphophorus maculatus (southern platyfish)
KEGG pathway xma04350
Organism: Xiphophorus maculatus (southern platyfish) (Eukaryotes > Animals > Fishes > other Teleostei)
Derived from the reference map by orthology, which does not show that the pathway is active here.
Class: Environmental Information Processing > Signal transduction

The transforming growth factor-beta (TGF-beta) family members, which include TGF-betas, activins and bone morphogenetic proteins (BMPs), are structurally related secreted cytokines found in species ranging from worms and insects to mammals. A wide spectrum of cellular functions such as proliferation, apoptosis, differentiation and migration are regulated by TGF-beta family members. TGF-beta family member binds to the Type II receptor and recruits Type I, whereby Type II receptor phosphorylates and activates Type I. The Type I receptor, in turn, phosphorylates receptor-activated Smads ( R-Smads: Smad1, Smad2, Smad3, Smad5, and Smad8). Once phosphorylated, R-Smads associate with the co-mediator Smad, Smad4, and the heteromeric complex then translocates into the nucleus. In the nucleus, Smad complexes activate specific genes through cooperative interactions with other DNA-binding and coactivator (or co-repressor) proteins.

Interactions and regulation (reference wiring, genes placed by orthology):
  admp group (admp, bmp2b, bmp16, bmp4, bmp6) activates bmpr1aa group (bmpr1aa, bmpr1bb, bmpr1ba, acvr1, acvr1l, acvrl1).
  bmpr1aa group activates smad1/smad5/smad9 by phosphorylation.
  bmpr1aa group binds bmpr2 group (bmpr2, acvr2aa, acvr2ab, 102230588 [BMPR2]) and the complex of hjv + neo1a.
  102216641 [INHBB]/102218062 [INHBB]/102236360 [INHBB] activates bmpr1aa group.
  The complex of smad4a + smad1/smad5/smad9 induces expression of 102217508 [HAMP].
  The complex of Fe3+ + tfa activates tfr1b/tfr1a.
  tfr1b/tfr1a activates tfr2.
  tfr2 binds hjv.
  Fe3+ binds tfa.
  neo1a binds hjv.
  rgma/rgmd/rgmb binds bmpr1aa group.
  smad1/smad5/smad9 activates smad4a.
  grem1a/grem1b/grem2a inhibits bmp2b group (admp, bmp2b, bmp16, bmp4, bmp5, bmp6, bmp7b, bmp8a, gdf5, gdf6a, amh, 102234096 [BMP7]).
  bmp2b group activates bmpr2/102230588 [BMPR2].
  nbl1 inhibits bmp2b group.
  chrd inhibits bmp2b group.
  bmp16 group (admp, bmp2b, bmp16, bmp4) activates bmpr1aa group.
  bambia inhibits bmpr1aa group.
  The complex of smad4a + smad1/smad5/smad9 induces expression of id1/id3/id4.
  mapk1/mapk3 inhibits smad1/smad5/smad9 and smad2 group (smad2, smad3b, 102224322 [SMAD2], 102235393 [SMAD3]).
  smad2 group activates smad4a.
  si:dkey-5i3.5 inhibits smad1/smad5/smad9.
  lemd3 inhibits smad1/smad5/smad9 and smad2 group.
  thbs1b/thbs1 inhibits ltbp1.
  ltbp1 inhibits tgfb1a group (tgfb1a, tgfb5, tgfb3, 102223288 [TGFB3]).
  tgfb1a group activates tgfbr2b/102218164 [TGFBR2].
  tgfbr2b/102218164 [TGFBR2] activates rhoab group (rhoab, 102222710 [RHOA], 102229174 [RHOA], 102233685 [RHOA], 102234531 [RHOA]) and ppp2r1bb group (ppp2r1bb, ppp2cab, ppp2cb, 102223777 [PPP2C]).
  ppp2r1bb group activates rps6kb2/rps6kb1a/rps6kb1b by dephosphorylation.
  rhoab group activates rock1.
  dcn inhibits tgfb1a group.
  tnfa/111609466 [TNF] indirectly activates smad6b/smad7/102223630 [SMAD6].
  smad6b/smad7/102223630 [SMAD6] inhibits smad2 group and smad1/smad5/smad9.
  smad6b/smad7/102223630 [SMAD6] binds smurf1/smurf2/102234869 [SMURF].
  smurf1/smurf2/102234869 [SMURF] inhibits the complex of tgfbr2b/102218164 [TGFBR2] + tgfbr1b.
  bambia inhibits tgfbr1b.
  tgfbr1b activates smad2 group by phosphorylation.
  zfyve16/zfyve9a/zfyve9b dissociates from smad2 group.
  The complex of smad4a + smad2 group activates the complex of tfdp1a + e2f5/e2f4 + rbl1/rbl2.
  The complex of tfdp1a + e2f5/e2f4 + rbl1/rbl2 represses expression of mych/myca/102229551 [MYC].
  mych/myca/102229551 [MYC] inhibits cdkn2.
  The complex of skp1 + cul1 + rbx1 inhibits smad2 group.
  skia/skib binds the complex of ncor1 + skila + hdac1/hdac2/102225350 [HDAC1_2] + sin3aa/102223476 [SIN3A].
  The complex of skia/skib + ncor1 + skila + hdac1/hdac2/102225350 [HDAC1_2] + sin3aa/102223476 [SIN3A] inhibits smad4a.
  fmoda inhibits tgfb1a group.
  lrrc32/nrros/102222578 [LRRC32] activates tgfb1a group by binding.
  tgif1/102238111 [TGIF2] inhibits smad2 group.
  The complex of sp1 + crebbpa group (crebbpa, ep300a, crebbpb, ep300b) induces expression of cdkn2.
  fsta inhibits inhbaa group (inhbaa, inhbab, 102216641 [INHBB], 102218062 [INHBB], 102236360 [INHBB]).
  inhbaa group activates acvr2aa group (acvr2aa, acvr2ab, 102217889 [ACVR2B], 102223036 [ACVR2B]).
  inhbaa group inhibits tgfb1a group and ndr2/spaw/102226148 [NODAL].
  ndr2/spaw/102226148 [NODAL] activates acvr2aa group.
  lft1 inhibits tgfb1a group and ndr2/spaw/102226148 [NODAL].
  bambia inhibits acvr1 group (acvr1, acvr1l, acvrl1, acvr1ba).
  acvr1 group activates smad2 group by phosphorylation.
  acvr1ba/acvr1c activates smad2 group by phosphorylation.
  The complex of smad4a + smad2 group induces expression of pitx2.

Genes:
  skp1 (102221489): S-phase kinase-associated protein 1 [K03094]
  tnfa (102231253): tumor necrosis factor superfamily, member 2 [K03156]
  111609466: tumor necrosis factor superfamily, member 2 [K03156]
  cul1 (102238349): cullin 1 [K03347]
  ppp2r1bb (102218705): serine/threonine-protein phosphatase 2A 65 kDa regulatory subunit A beta isoform [K03456]
  rbx1 (102233269): E3 ubiquitin-protein ligase RBX1 [K03868; EC 2.3.2.32]
  mapk1 (102235941): mitogen-activated protein kinase 1 [K04371; EC 2.7.11.24]
  mapk3 (102237032): mitogen-activated protein kinase 1-like [K04371; EC 2.7.11.24]
  mych (102220374): transcriptional regulator Myc-2-like [K04377]
  myca (102224917): myc proto-oncogene protein [K04377]
  102229551: transcriptional regulator Myc-B-like [K04377]
  ppp2cab (102221749): serine/threonine-protein phosphatase 2A catalytic subunit alpha isoform [K04382; EC 3.1.3.16]
  102223777: serine/threonine-protein phosphatase 2A catalytic subunit beta isoform [K04382; EC 3.1.3.16]
  ppp2cb (102237558): serine/threonine-protein phosphatase 2A catalytic subunit beta isoform [K04382; EC 3.1.3.16]
  102218164: TGF-beta receptor type-2-like [K04388; EC 2.7.11.30]
  tgfbr2b (102231514): TGF-beta receptor type-2-like isoform X1 [K04388; EC 2.7.11.30]
  crebbpa (102221134): CREB-binding protein-like isoform X1 [K04498; EC 2.3.1.48]
  ep300a (102226082): histone acetyltransferase p300-like isoform X1 [K04498; EC 2.3.1.48]
  crebbpb (102230576): CREB-binding protein isoform X4 [K04498; EC 2.3.1.48]
  ep300b (102235592): histone acetyltransferase p300 isoform X1 [K04498; EC 2.3.1.48]
  smad2 (102216927): mothers against decapentaplegic homolog 2 [K04500]
  102224322: mothers against decapentaplegic homolog 2 [K04500]
  smad4a (102228719): mothers against decapentaplegic homolog 4-like isoform X1 [K04501]
  102222710: transforming protein RhoA [K04513]
  rhoab (102225527): rho-related GTP-binding protein RhoA-B-like [K04513]
  102229174: rho-related GTP-binding protein RhoA-D [K04513]
  102233685: transforming protein RhoA-like [K04513]
  102234531: rho-related GTP-binding protein RhoA-C [K04513]
  rock1 (102235948): rho-associated protein kinase 1 isoform X1 [K04514; EC 2.7.11.39]
  ncor1 (102229406): nuclear receptor corepressor 1 isoform X1 [K04650]
  chrd (102223478): chordin [K04657]
  dcn (102218997): decorin [K04660]
  fsta (102230366): follistatin [K04661]
  bmp4 (102236800): bone morphogenetic protein 4 [K04662]
  bmp5 (102222982): bone morphogenetic protein 5 [K04663]
  gdf5 (102236243): growth/differentiation factor 5 [K04664]
  amh (102226808): anti-mullerian hormone [K04665]
  ndr2 (102223083): nodal homolog [K04666]
  102226148: nodal [K04666]
  spaw (102237495): nodal [K04666]
  inhbaa (102225600): inhibin beta A chain [K04667]
  inhbab (102231897): inhibin beta A chain [K04667]
  lft1 (102235711): left-right determination factor [K04668]
  acvr2aa (102217256): activin receptor type-2A-like isoform X2 [K04670; EC 2.7.11.30]
  acvr2ab (102227541): activin receptor type-2A isoform X2 [K04670; EC 2.7.11.30]
  102230588: bone morphogenetic protein receptor type-2-like [K04671; EC 2.7.11.30]
  bmpr2 (102232740): bone morphogenetic protein receptor type-2 [K04671; EC 2.7.11.30]
  bmpr1aa (102235197): bone morphogenetic protein receptor type-1A isoform X1 [K04673; EC 2.7.11.30]
  tgfbr1b (102222719): TGF-beta receptor type-1-like [K04674; EC 2.7.11.30]
  acvr1 (102235577): activin receptor type-1 [K04675; EC 2.7.11.30]
  acvr1l (102236735): activin receptor type-1-like [K04675; EC 2.7.11.30]
  acvrl1 (102237610): activin receptor type-1-like [K04675; EC 2.7.11.30]
  smad1 (102217583): mothers against decapentaplegic homolog 1 [K04676]
  smad6b (102217868): mothers against decapentaplegic homolog 6 [K04677]
  102223630: mothers against decapentaplegic homolog 6 [K04677]
  smurf1 (102223399): E3 ubiquitin-protein ligase SMURF1 isoform X4 [K04678; EC 2.3.2.26]
  smurf2 (102234136): E3 ubiquitin-protein ligase SMURF2 [K04678; EC 2.3.2.26]
  102234869: E3 ubiquitin-protein ligase SMURF2-like isoform X1 [K04678; EC 2.3.2.26]
  zfyve16 (102216886): zinc finger FYVE domain-containing protein 16-like [K04679]
  zfyve9a (102233071): zinc finger FYVE domain-containing protein 9 isoform X1 [K04679]
  zfyve9b (102235461): zinc finger FYVE domain-containing protein 9-like isoform X1 [K04679]
  id1 (102233635): DNA-binding protein inhibitor ID-1-like [K04680]
  rbl1 (102233548): retinoblastoma-like protein 1 [K04681]
  rbl2 (111608342): retinoblastoma-like protein 2 isoform X1 [K04681]
  e2f5 (102230065): transcription factor E2F5-like [K04682]
  e2f4 (102231815): transcription factor E2F4 [K04682]
  tfdp1a (102229996): transcription factor Dp-1 [K04683]
  sp1 (102236306): transcription factor Sp1 isoform X1 [K04684]
  cdkn2 (102224758): cyclin-dependent kinase inhibitor 2B [K04685]
  pitx2 (102237832): pituitary homeobox 2 isoform X1 [K04686]
  rps6kb2 (102223001): ribosomal protein S6 kinase beta-2 [K04688; EC 2.7.11.1]
  rps6kb1a (102225395): ribosomal protein S6 kinase beta-1-like [K04688; EC 2.7.11.1]
  rps6kb1b (102233859): ribosomal protein S6 kinase beta-1-like [K04688; EC 2.7.11.1]
  102225350: probable histone deacetylase 1-B [K06067; EC 3.5.1.98]
  hdac1 (102236362): probable histone deacetylase 1-B [K06067; EC 3.5.1.98]
  hdac2 (102238316): histone deacetylase 2 [K06067; EC 3.5.1.98]
  tfr1b (102225844): transferrin receptor protein 1-like isoform X1 [K06503]
  tfr1a (102228337): transferrin receptor protein 1 [K06503]
  neo1a (102221931): neogenin [K06766]
  fbn1 (102222084): fibrillin-1 [K06825]
  rgmb (102226066): RGM domain family member B [K06847]
  fmoda (102218621): fibromodulin-like [K08121]
  bambia (102233180): BMP and activin membrane-bound inhibitor [K10162]
  sin3aa (102221090): paired amphipathic helix protein Sin3a [K11644]
  102223476: paired amphipathic helix protein Sin3a-like isoform X1 [K11644]
  tgfb1a (102216881): transforming growth factor beta-1 [K13375]
  tgfb5 (102223216): transforming growth factor beta-2 [K13376]
  tgfb3 (102221990): transforming growth factor beta-3 [K13377]
  102223288: transforming growth factor beta-3 [K13377]
  acvr1ba (102224663): activin receptor type-1B [K13567; EC 2.7.11.30]
  acvr1c (102235320): activin receptor type-1C [K13568; EC 2.7.11.30]
  bmpr1bb (102226015): bone morphogenetic protein receptor type-1B-like [K13578; EC 2.7.11.30]
  bmpr1ba (102230081): bone morphogenetic protein receptor type-1B [K13578; EC 2.7.11.30]
  102217889: activin receptor type-2B-like [K13596; EC 2.7.11.30]
  102223036: activin receptor type-2B [K13596; EC 2.7.11.30]
  tfa (102219966): serotransferrin-like [K14736]
  bmp6 (102227173): bone morphogenetic protein 6 [K16620]
  102234096: bone morphogenetic protein 7 [K16621]
  bmp7b (102236853): bone morphogenetic protein 7 [K16621]
  bmp8a (102221119): bone morphogenetic protein 8A [K16622]
  smad5 (102227900): mothers against decapentaplegic homolog 5 [K16790]
  smad9 (102218474): mothers against decapentaplegic homolog 9 [K16791]
  thbs1b (102222883): thrombospondin-1-like [K16857]
  thbs1 (102236898): thrombospondin-1 [K16857]
  id3 (102234393): DNA-binding protein inhibitor ID-3-A-like [K17694]
  id4 (102223904): DNA-binding protein inhibitor ID-4 [K17695]
  skila (102221585): Ski-like protein [K18499]
  tgif1 (102235802): homeobox protein AKR-like [K19383]
  lemd3 (102233606): inner nuclear membrane protein Man1 [K19410]
  102238111: proline-rich protein 36-like [K19553]
  nbl1 (102234654): neuroblastoma suppressor of tumorigenicity 1 [K19558]
  ltbp1 (102219599): latent-transforming growth factor beta-binding protein 1 isoform X1 [K19559]
  smad7 (102217082): mothers against decapentaplegic homolog 7 [K19631]
  gdf6a (102219928): growth/differentiation factor 6 [K20012]
  admp (102223402): bone morphogenetic protein 2 [K21283]
  bmp2b (102224497): bone morphogenetic protein 2 [K21283]
  bmp16 (102230387): bone morphogenetic protein 2 [K21283]
  102216641: inhibin beta B chain [K22687]
  102218062: inhibin beta B chain [K22687]
  102236360: inhibin beta B chain [K22687]
  rgma (102224916): repulsive guidance molecule A [K23096]
  rgmd (102233636): repulsive guidance molecule A [K23096]
  hjv (102225256): hemojuvelin [K23100]
  102217508: hepcidin-like [K23106]
  grem1a (102221581): gremlin [K23318]
  grem1b (102227869): gremlin [K23318]
  grem2a (102237638): gremlin [K23318]
  adamtsl7 (102224298): thrombospondin type-1 domain-containing protein 4 isoform X2 [K23377]
  smad3b (102218118): mothers against decapentaplegic homolog 3 [K23605]
  102235393: mothers against decapentaplegic homolog 3 [K23605]
  tfr2 (102235877): transferrin receptor protein 2 [K23910]
  102222578: transforming growth factor beta activator LRRC32 [K26316]
  lrrc32 (102237639): transforming growth factor beta activator LRRC32 [K26316]
  nrros (102232455): transforming growth factor beta activator LRRC33 [K26317]
  skia (102219680): Ski oncogene [K26503]
  skib (102224049): Ski oncogene [K26503]
  si:dkey-5i3.5 (102216494): uncharacterized protein LOC102216494 [K28359]
